One subsystem of EMBL GEMs Sinomonas mesophila MPKL 26, a genome-scale metabolic model of Sinomonas mesophila MPKL 26: 4 reactions and 2 genes.
The model file names no subsystems; reactions are grouped by the subsystem or pathway that their identifiers have in BiGG, VMH, KEGG or MetaCyc, so a group may be only a fragment of its pathway.

1. FAO10
   ATP + 9 CoA + 7 FAD + 8 H2O + 8 NAD+ + Octadecenoate (n-C18:1) → 9 Acetyl-CoA + AMP + 7 FADH2 + 8 H+ + 8 NADH + Diphosphate  (cytosol)

2. Fatty acid oxidation (octadecanoate)
   ATP + 9 CoA + 8 FAD + 8 H2O + 8 NAD+ + Octadecanoate (n-C18:0) → 9 Acetyl-CoA + AMP + 8 FADH2 + 8 H+ + 8 NADH + Diphosphate  (cytosol)

3. Fatty acid synthase  n C140, EC 2.3.1.85
   Dodecanoate (n-C12:0) + 3 H+ + Malonyl-CoA + 2 NADPH → CO2 + CoA + H2O + 2 NADP+ + Tetradecanoate (n-C14:0)  (cytosol)
   Genes: WP_077487691.1

4. PLCD
   H2O + Phosphatidyl 1D myo inositol → 1,2-Diacyl-sn-glycerol (dihexadecanoyl, n-C16:0) + H+ + 1D-myo-Inositol 1-phosphate  (cytosol)
   Genes: WP_077490722.1

Subsystem: Fatty Acid Metabolism